mRNA Polyadenylation

Organism: Mus musculus
Source: Reactome R-MMU-9770562; GO: co-transcriptional mRNA 3'-end processing, cleavage and polyadenylation pathway (GO:0180010)

Inferred computationally, by protein orthology, from the curated human pathway; names of forms and residue numbers follow that pathway's proteins.

Part of: mRNA 3'-end processing

PMID: 11431479, 27647534, 32527618, 19217410, 34998928, 37013028, 18288197, 27677860, 25301781, 10669729, 24243805, 22244330, 11287430, 11087630, 23306079, 12471261, 20695905, 30139799, 31267064

Steps in order:

1. NUDT21 dimerizes
Inputs: 2 NUDT21
Outputs: NUDT21 homodimer
Compartment: nucleoplasm
Where:
  NUDT21 homodimer = complex of 2 NUDT21
PMID: 24814343, 21295486, 17098938, 25906188, 29249356, 20695905, 36816917
Followed by: step 2

2. Formation of the CF I complex
Inputs: NUDT21 homodimer + 2 CPSF6,CPSF7
Outputs: CF I
Compartment: nucleoplasm
Where:
  CPSF6,CPSF7 = any of CPSF6-1, CPSF7
  CF I = complex of NUDT21 homodimer, 2 CPSF6,CPSF7
PMID: 23187700, 15937220, 21295486, 18158581, 14690600, 9659921, 20695905, 8626397
Followed by: step 5

3. Formation of the CPSF complex
Inputs: CPSF1 + CPSF4 + FIP1L1 + CPSF3:Zn2+ + CPSF2 + WDR33
Outputs: CPSF
Compartment: nucleoplasm
Where:
  CPSF3:Zn2+ = complex of CPSF3, 2 Zn2+
  CPSF = complex of CPSF1, CPSF4, FIP1L1, CPSF3:Zn2+, CPSF2, WDR33
PMID: 29274231, 29208711, 35177536, 19217410, 14749727, 35177537, 25301781, 10669729, 31810758, 29074584, 15037765, 30737185, 31462423, 17128255
Followed by: step 5

4. Formation of the CSTF complex
Inputs: 2 CSTF2,CSTF2T + 2 CSTF3 + 2 CSTF1
Outputs: CSTF hexamer
Compartment: nucleoplasm
Where:
  CSTF2,CSTF2T = any of CSTF2, CSTF2T
  CSTF hexamer = complex of 2 CSTF heterotrimer
  CSTF heterotrimer = complex of CSTF2,CSTF2T, CSTF3, CSTF1
PMID: 26700942, 24957598, 20541591, 33224017, 10669729, 29673127, 25301781, 28180311, 7935383, 24149845, 25460602, 27812195, 25266659, 29186539, 20463354, 23112178, 19284619, 12408968, 21080485, 18077340, 19217410, 28334977, 39305233, 26395459, 19887456, 25409906, 30257008, 17029590, 23948079, 16467265, 21489638, 32816001
Followed by: step 5

5. Formation of the core cleavage and polyadenylation complex
Inputs: CF I + CSTF hexamer + SYMPK + CPSF
Outputs: Core CPA complex
Compartment: nucleoplasm
Where:
  Core CPA complex = complex of CF I, CSTF hexamer, SYMPK, CPSF
PMID: 31810758, 29074584, 19217410
Followed by: step 6

6. Core CPA complex binds capped pre-mRNA
Inputs: Spliceosomal A complex (capped, methylated pre-mRNA) + Core CPA complex
Outputs: Core CPA complex:Spliceosomal A complex (uncleaved pre-mRNA)
Compartment: nucleoplasm
Where:
  Spliceosomal A complex (capped, methylated pre-mRNA) = complex of DNAJC8, RBM5, DDX5, TCERG1, PPP1R8, Htatsf1, SRRM2, DHX9, RBM25, SRRT, U2 snRNP, Ghost homologue of CCAR1, capped, methylated pre-mRNP:CBC complex, SUGP1, Prpf40a, CDC40, RBM39, U2AF, U1 snRNP
  U2 snRNP = complex of SF3B, Ghost homologue of SNRPB2, Ghost homologue of U2 snRNA, U2SURP, RBM17, SMNDC1, CHERP, SF3A, U2 Sm core complex, DHX15, PUF60, PHF5A, DDX46, SNRPA1
  SF3B = complex of SF3B4, SF3B5, Ghost homologue of SF3B6, DDX42, SF3B3, SF3B1, SF3B2
  SF3A = complex of SF3A3, SF3A1, SF3A2
  U2 Sm core complex = complex of 2xMe-SNRPD1, SNRPD2, 2xMe-SNRPD3, Me2-R108,R112-SNRPB,SNRPN, SNRPF, SNRPE, SNRPG
  2xMe-SNRPD1: with 2 x monomethylated residue
  2xMe-SNRPD3: with 2 x monomethylated residue
  Me2-R108,R112-SNRPB,SNRPN = any of Me2-R108,R112-SNRPB, Me2-R108,R112-SNRPN
  Me2-R108,R112-SNRPB: with symmetric dimethyl-L-arginine at 108, symmetric dimethyl-L-arginine at 112
  Me2-R108,R112-SNRPN: with symmetric dimethyl-L-arginine at 108, symmetric dimethyl-L-arginine at 112
  capped, methylated pre-mRNP:CBC complex = complex of Alternative Splicing Factors, capped, methylated pre-mRNA:CBC Complex
  Alternative Splicing Factors = any of FUS, PCBP1, PCBP2, PTBP1, RBMX, nonshuttling SRSFs, shuttling SRSFs, nonshuttling HNRNPs, shuttling HNRNPs, YBX1, TRA2B, RBM10
  nonshuttling SRSFs = any of SRSF11, SRSF2, SRSF5, SRSF9, Homologues of SRSF8
  Homologues of SRSF8 = any of Srsf19, Srsf2
  shuttling SRSFs = any of SRSF1, SRSF10, SRSF3, SRSF7
  nonshuttling HNRNPs = any of HNRNPC, HNRNPU
  shuttling HNRNPs = any of Hnrnpa1, Hnrnpa2b1, Hnrnpa3, HNRNPD, Hnrnph1, HNRNPF, Hnrnph2, HNRNPK, HNRNPL, HNRNPR
  capped, methylated pre-mRNA:CBC Complex = complex of Cap Binding Complex (CBC), Ghost homologue of pre-mRNA, capped and methylated, RNA Polymerase II holoenzyme complex (hyperphosphorylated):TFIIF complex
  Cap Binding Complex (CBC) = complex of NCBP1, NCBP2
  RNA Polymerase II holoenzyme complex (hyperphosphorylated):TFIIF complex = complex of RNA Polymerase II holoenzyme complex (hyperphosphorylated), TFIIF
  RNA Polymerase II holoenzyme complex (hyperphosphorylated) = complex of p-S2,S5(CTD)-POLR2A (Polr2a), POLR2D, POLR2L, POLR2G, POLR2E, POLR2I, POLR2J, POLR2F, POLR2B, POLR2K, POLR2H, POLR2C
  p-S2,S5(CTD)-POLR2A (Polr2a): with O-phospho-L-serine at 1843, O-phospho-L-serine at 1847, O-phospho-L-serine at 1850, O-phospho-L-serine at 1857, O-phospho-L-serine at 1861, O-phospho-L-serine at 1864, O-phospho-L-serine at 1868, O-phospho-L-serine at 1871, O-phospho-L-serine at 1875, O-phospho-L-serine at 1878, O-phospho-L-serine at 1882, O-phospho-L-serine at 1889, O-phospho-L-serine at 1892, O-phospho-L-serine at 1896, O-phospho-L-serine at 1899, O-phospho-L-serine at 1906, O-phospho-L-serine at 1910, O-phospho-L-serine at 1913, O-phospho-L-serine at 1917, O-phospho-L-serine at 1920, O-phospho-L-serine at 1924, O-phospho-L-serine at 1927, O-phospho-L-serine at 1931, O-phospho-L-serine at 1934
  TFIIF = complex of GTF2F2, GTF2F1
  U2AF = complex of U2AF2, U2AF1,U2AF1L4
  U2AF1,U2AF1L4 = any of U2AF1, U2af1l4
  U1 snRNP = complex of SNRPA, snRNP Sm core complex, Snrnp70, SNRPC, Ghost homologue of U1 snRNA
  snRNP Sm core complex = complex of Me2-R108,R112-SNRPB, 2xMe-SNRPD1, SNRPD2, 2xMe-SNRPD3, SNRPF, SNRPE, SNRPG
  Core CPA complex:Spliceosomal A complex (uncleaved pre-mRNA) = complex of Spliceosomal A complex (capped, methylated pre-mRNA), Core CPA complex
PMID: 29274231, 21295486, 29208711, 33416026, 31242075, 37661812, 39305233, 25301781, 10669729, 26891005, 7935383, 24149845, 30257008, 25403181, 11585929, 40217094, 24478330, 29186539, 25906188, 23716637, 33440169, 25301780, 31462423
Followed by: step 14

7. PABPN1-stimulated PAPOL synthesizes polyA tail at proximal 3'UTR PAS
Inputs: 250 ATP + PABPN1 + Ub-K63-CPA:Spliceosomal A complex (pre-mRNA cleaved at proximal 3'UTR PAS)
Outputs: Ub-K63-CPA:PABPN1:Spliceosomal A complex (pre-mRNA polyadenylated at proximal 3'UTR PAS) + 250 PPi
Compartment: nucleoplasm
Catalysed by: Ub-K63-CPA:Spliceosomal A complex (pre-mRNA cleaved at proximal 3'UTR PAS), poly(A) RNA polymerase activity (active unit: PAPOLA, PAPOLG, TUT1) (EC 2.7.7.19)
Where:
  Ub-K63-CPA:Spliceosomal A complex (pre-mRNA cleaved at proximal 3'UTR PAS) = complex of Ub-K63-CPA complex, Spliceosomal A complex (pre-mRNA cleaved at proximal 3'UTR PAS)
  Ub-K63-CPA complex = complex of PAPOLA, PAPOLG, TUT1, PP1:PPP1R10, CF II:ATP, Ub-K63-Core CPA complex, RBBP6
  PAPOLA, PAPOLG, TUT1 = any of PAPOLA, PAPOLG, TUT1
  PP1:PPP1R10 = complex of Prr3, PPP1CA,(PPP1CB)
  PPP1CA,(PPP1CB) = any of PPP1CA, PPP1CB
  CF II:ATP = complex of CLP1:ATP, PCF11
  CLP1:ATP = complex of ATP, CLP1
  Ub-K63-Core CPA complex = complex of CF I, CSTF hexamer, SYMPK, Ub-K63-(NEW)CPSF
  Ub-K63-(NEW)CPSF = complex of CPSF1, CPSF4, Ub-K63-CPSF3:Zn2+, FIP1L1, CPSF2, WDR33
  Ub-K63-CPSF3:Zn2+ = complex of 2 Zn2+, Ub-K63-CPSF3 (Cpsf3)
  Ub-K63-CPSF3 (Cpsf3): with ubiquitinylated lysine
  Spliceosomal A complex (pre-mRNA cleaved at proximal 3'UTR PAS) = complex of DNAJC8, RBM5, DDX5, TCERG1, PPP1R8, Htatsf1, SRRM2, DHX9, RBM25, SRRT, U2 snRNP, Ghost homologue of CCAR1, capped, methylated pre-mRNP:CBC complex (pre-mRNA cleaved at proximal 3'UTR PAS), SUGP1, Prpf40a, CDC40, RBM39, U2AF, U1 snRNP
  capped, methylated pre-mRNP:CBC complex (pre-mRNA cleaved at proximal 3'UTR PAS) = complex of Alternative Splicing Factors, capped, methylated pre-mRNA:CBC Complex (pre-mRNA cleaved at proximal 3'UTR PAS)
  capped, methylated pre-mRNA:CBC Complex (pre-mRNA cleaved at proximal 3'UTR PAS) = complex of Cap Binding Complex (CBC), RNA Polymerase II holoenzyme complex (dephosphorylated on Ser5):TFIIF complex, Ghost homologue of pre-mRNA, capped and methylated, cleaved at proximal 3'UTR PAS
  RNA Polymerase II holoenzyme complex (dephosphorylated on Ser5):TFIIF complex = complex of RNA Polymerase II holoenzyme complex (dephosphorylated on Ser5), TFIIF
  RNA Polymerase II holoenzyme complex (dephosphorylated on Ser5) = complex of POLR2D, POLR2L, POLR2G, POLR2E, p-S2(CTD)-POLR2A (Polr2a), POLR2I, POLR2J, POLR2F, POLR2B, POLR2K, POLR2H, POLR2C
  p-S2(CTD)-POLR2A (Polr2a): with O-phospho-L-serine at 1847, O-phospho-L-serine at 1861, O-phospho-L-serine at 1868, O-phospho-L-serine at 1875, O-phospho-L-serine at 1882, O-phospho-L-serine at 1889, O-phospho-L-serine at 1896, O-phospho-L-serine at 1910, O-phospho-L-serine at 1917, O-phospho-L-serine at 1924, O-phospho-L-serine at 1931
  Ub-K63-CPA:PABPN1:Spliceosomal A complex (pre-mRNA polyadenylated at proximal 3'UTR PAS) = complex of Spliceosomal A complex (pre-mRNA polyadenylated at proximal 3'UTR PAS), PABPN1, Ub-K63-CPA complex
  Spliceosomal A complex (pre-mRNA polyadenylated at proximal 3'UTR PAS) = complex of DNAJC8, RBM5, DDX5, TCERG1, PPP1R8, Htatsf1, SRRM2, DHX9, RBM25, SRRT, U2 snRNP, Ghost homologue of CCAR1, SUGP1, Prpf40a, CDC40, RBM39, U2AF, capped, methylated pre-mRNP:CBC complex (pre-mRNA polyadenylated at proximal 3'UTR PAS), U1 snRNP
  capped, methylated pre-mRNP:CBC complex (pre-mRNA polyadenylated at proximal 3'UTR PAS) = complex of Alternative Splicing Factors, capped, methylated pre-mRNA:CBC Complex (pre-mRNA polyadenylated at proximal 3'UTR PAS)
  capped, methylated pre-mRNA:CBC Complex (pre-mRNA polyadenylated at proximal 3'UTR PAS) = complex of Cap Binding Complex (CBC), Ghost homologue of 3'-polyadenylated (proximal 3'UTR PAS), capped pre-mRNA, RNA Polymerase II holoenzyme complex (dephosphorylated on Ser5):TFIIF complex
PMID: 38538052, 19217410, 12853485, 1878970, 18288197, 33985920, 28911096, 22244330, 23306079, 31810758, 7852352, 24076191, 30228199, 28096519
Followed by: step 8

8. CPA complex components dissociate from polyadenylated pre-mRNA (proximal 3'UTR PAS)
Inputs: Ub-K63-CPA:PABPN1:Spliceosomal A complex (pre-mRNA polyadenylated at proximal 3'UTR PAS)
Outputs: PAPOLA, PAPOLG, TUT1 + PABPN1 + Spliceosomal A complex (capped, methylated, polyadenylated pre-mRNA) + CF II:ATP + PP1:PPP1R10 + Ub-K63-Core CPA complex + RBBP6
Compartment: nucleoplasm
Where:
  Spliceosomal A complex (capped, methylated, polyadenylated pre-mRNA) = complex of DNAJC8, RBM5, DDX5, TCERG1, PPP1R8, Htatsf1, SRRM2, DHX9, RBM25, SRRT, U2 snRNP, Ghost homologue of CCAR1, capped, methylated, polyadenylated pre-mRNP:CBC complex, SUGP1, Prpf40a, CDC40, RBM39, U2AF, U1 snRNP
  capped, methylated, polyadenylated pre-mRNP:CBC complex = complex of Alternative Splicing Factors, capped, methylated, polyadenylated pre-mRNA:CBC Complex
  capped, methylated, polyadenylated pre-mRNA:CBC Complex = complex of Cap Binding Complex (CBC), 3'-polyadenylated, capped pre-mRNA, RNA Polymerase II holoenzyme complex (hyperphosphorylated):TFIIF complex
PMID: 2438129

9. PABPN1-stimulated PAPOL synthesizes polyA tail at distal 3'UTR PAS
Inputs: 250 ATP + PABPN1 + Ub-K63-CPA:Spliceosomal A complex (pre-mRNA cleaved at distal 3'UTR PAS)
Outputs: Ub-K63-CPA:PABPN1:Spliceosomal A complex (pre-mRNA polyadenylated at distal 3'UTR PAS) + 250 PPi
Compartment: nucleoplasm
Catalysed by: Ub-K63-CPA:Spliceosomal A complex (pre-mRNA cleaved at distal 3'UTR PAS), poly(A) RNA polymerase activity (active unit: PAPOLA, PAPOLG, TUT1) (EC 2.7.7.19)
Where:
  Ub-K63-CPA:Spliceosomal A complex (pre-mRNA cleaved at distal 3'UTR PAS) = complex of Ub-K63-CPA complex, Spliceosomal A complex (pre-mRNA cleaved at distal 3'UTR PAS)
  Spliceosomal A complex (pre-mRNA cleaved at distal 3'UTR PAS) = complex of DNAJC8, RBM5, DDX5, TCERG1, PPP1R8, Htatsf1, SRRM2, DHX9, RBM25, SRRT, U2 snRNP, Ghost homologue of CCAR1, SUGP1, Prpf40a, capped, methylated pre-mRNP:CBC complex (pre-mRNA cleaved at distal 3'UTR PAS), CDC40, RBM39, U2AF, U1 snRNP
  capped, methylated pre-mRNP:CBC complex (pre-mRNA cleaved at distal 3'UTR PAS) = complex of Alternative Splicing Factors, capped, methylated pre-mRNA:CBC Complex (pre-mRNA cleaved at distal 3'UTR PAS)
  capped, methylated pre-mRNA:CBC Complex (pre-mRNA cleaved at distal 3'UTR PAS) = complex of Cap Binding Complex (CBC), RNA Polymerase II holoenzyme complex (dephosphorylated on Ser5):TFIIF complex, Ghost homologue of pre-mRNA, capped and methylated, cleaved at distal 3'UTR PAS
  Ub-K63-CPA:PABPN1:Spliceosomal A complex (pre-mRNA polyadenylated at distal 3'UTR PAS) = complex of PABPN1, Ub-K63-CPA complex, Spliceosomal A complex (pre-mRNA polyadenylated at distal 3'UTR PAS)
  Spliceosomal A complex (pre-mRNA polyadenylated at distal 3'UTR PAS) = complex of DNAJC8, RBM5, DDX5, TCERG1, PPP1R8, Htatsf1, SRRM2, DHX9, RBM25, SRRT, capped, methylated pre-mRNP:CBC complex (pre-mRNA polyadenylated at distal 3'UTR PAS), U2 snRNP, Ghost homologue of CCAR1, SUGP1, Prpf40a, CDC40, RBM39, U2AF, U1 snRNP
  capped, methylated pre-mRNP:CBC complex (pre-mRNA polyadenylated at distal 3'UTR PAS) = complex of Alternative Splicing Factors, capped, methylated pre-mRNA:CBC Complex (pre-mRNA polyadenylated at distal 3'UTR PAS)
  capped, methylated pre-mRNA:CBC Complex (pre-mRNA polyadenylated at distal 3'UTR PAS) = complex of Cap Binding Complex (CBC), RNA Polymerase II holoenzyme complex (dephosphorylated on Ser5):TFIIF complex, Ghost homologue of 3'-polyadenylated (distal 3'UTR PAS), capped pre-mRNA
PMID: 38538052, 30360761, 19217410, 12853485, 1878970, 18288197, 33985920, 28911096, 22244330, 23306079, 31810758, 7852352, 24076191, 30228199, 35013598, 28096519
Followed by: step 10

10. CPA complex components dissociate from polyadenylated pre-mRNA (distal 3'UTR PAS)
Inputs: Ub-K63-CPA:PABPN1:Spliceosomal A complex (pre-mRNA polyadenylated at distal 3'UTR PAS)
Outputs: PAPOLA, PAPOLG, TUT1 + PABPN1 + Spliceosomal A complex (capped, methylated, polyadenylated pre-mRNA) + CF II:ATP + PP1:PPP1R10 + Ub-K63-Core CPA complex + RBBP6
Compartment: nucleoplasm
PMID: 2438129

11. PABPN1-stimulated PAPOL synthesizes polyA tail at intronic PAS
Inputs: Ub-K63-CPA:Spliceosomal A complex (pre-mRNA cleaved at intronic PAS) + 250 ATP + PABPN1
Outputs: Ub-K63-CPA:PABPN1:Spliceosomal A complex (pre-mRNA polyadenylated at intronic PAS) + 250 PPi
Compartment: nucleoplasm
Catalysed by: Ub-K63-CPA:Spliceosomal A complex (pre-mRNA cleaved at intronic PAS), poly(A) RNA polymerase activity (active unit: PAPOLA, PAPOLG, TUT1) (EC 2.7.7.19)
Where:
  Ub-K63-CPA:Spliceosomal A complex (pre-mRNA cleaved at intronic PAS) = complex of Spliceosomal A complex (pre-mRNA cleaved at intronal PAS), Ub-K63-CPA complex
  Spliceosomal A complex (pre-mRNA cleaved at intronal PAS) = complex of DNAJC8, RBM5, DDX5, TCERG1, PPP1R8, Htatsf1, SRRM2, DHX9, RBM25, SRRT, capped, methylated pre-mRNP:CBC complex (pre-mRNA cleaved at intronic PAS), U2 snRNP, Ghost homologue of CCAR1, SUGP1, Prpf40a, CDC40, RBM39, U2AF, U1 snRNP
  capped, methylated pre-mRNP:CBC complex (pre-mRNA cleaved at intronic PAS) = complex of Alternative Splicing Factors, capped, methylated pre-mRNA:CBC Complex (pre-mRNA cleaved at intronic PAS)
  capped, methylated pre-mRNA:CBC Complex (pre-mRNA cleaved at intronic PAS) = complex of Ghost homologue of pre-mRNA, capped and methylated, cleaved at intronic PAS, Cap Binding Complex (CBC), RNA Polymerase II holoenzyme complex (dephosphorylated on Ser5):TFIIF complex
  Ub-K63-CPA:PABPN1:Spliceosomal A complex (pre-mRNA polyadenylated at intronic PAS) = complex of PABPN1, Ub-K63-CPA complex, Spliceosomal A complex (pre-mRNA polyadenylated at intronic PAS)
  Spliceosomal A complex (pre-mRNA polyadenylated at intronic PAS) = complex of DNAJC8, RBM5, DDX5, TCERG1, PPP1R8, Htatsf1, SRRM2, DHX9, RBM25, SRRT, U2 snRNP, Ghost homologue of CCAR1, capped, methylated pre-mRNP:CBC complex (pre-mRNA polyadenylated at intronic PAS), SUGP1, Prpf40a, CDC40, RBM39, U2AF, U1 snRNP
  capped, methylated pre-mRNP:CBC complex (pre-mRNA polyadenylated at intronic PAS) = complex of Alternative Splicing Factors, capped, methylated pre-mRNA:CBC Complex (pre-mRNA polyadenylated at intronic PAS)
  capped, methylated pre-mRNA:CBC Complex (pre-mRNA polyadenylated at intronic PAS) = complex of Cap Binding Complex (CBC), RNA Polymerase II holoenzyme complex (dephosphorylated on Ser5):TFIIF complex, Ghost homologue of 3'-polyadenylated (intronic PAS), capped pre-mRNA
PMID: 37260513, 38538052, 19217410, 31242075, 8313473, 12853485, 1878970, 29712909, 18288197, 28911096, 22244330, 31810758, 23306079, 7852352, 24076191, 28096519
Followed by: step 12

12. CPA complex components dissociate from polyadenylated pre-mRNA (intronic PAS)
Inputs: Ub-K63-CPA:PABPN1:Spliceosomal A complex (pre-mRNA polyadenylated at intronic PAS)
Outputs: PAPOLA, PAPOLG, TUT1 + PABPN1 + Spliceosomal A complex (capped, methylated, polyadenylated pre-mRNA) + CF II:ATP + PP1:PPP1R10 + Ub-K63-Core CPA complex + RBBP6
Compartment: nucleoplasm
PMID: 2438129

13. Formation of the CF II complex
Inputs: CLP1 + PCF11
Outputs: CF II
Compartment: nucleoplasm
Where:
  CF II = complex of CLP1, PCF11
PMID: 11060040, 19217409, 30840896, 19217410, 15998810, 17495927, 30819644, 23474986, 30139799
Followed by: step 14

14. Recruitment of other CPA components to pre-mRNA-bound CPA core
Inputs: PAPOLA, PAPOLG, TUT1 + ATP + Core CPA complex:Spliceosomal A complex (uncleaved pre-mRNA) + CF II + PP1:PPP1R10 + RBBP6
Outputs: CPA:Spliceosomal A complex (uncleaved pre-mRNA)
Compartment: nucleoplasm
Where:
  CPA:Spliceosomal A complex (uncleaved pre-mRNA) = complex of CPA complex, Spliceosomal A complex (capped, methylated pre-mRNA)
  CPA complex = complex of PAPOLA, PAPOLG, TUT1, PP1:PPP1R10, CF II:ATP, RBBP6, Core CPA complex
PMID: 11149954, 40103229, 35177536, 19217410, 15998810, 35177537, 18288197, 16387654, 25319826, 28911096, 22244330, 23306079, 39798570, 24076191, 12049745, 30139799
Followed by: step 15

15. PP1 dephosphorylates RNA Pol II
Inputs: 13 H2O + CPA:Spliceosomal A complex (uncleaved pre-mRNA)
Outputs: CPA:Spliceosomal A complex (uncleaved pre-mRNA, RNA Pol II Ser5 dephosphorylated) + 13 Pi
Compartment: nucleoplasm
Catalysed by: CPA:Spliceosomal A complex (uncleaved pre-mRNA), protein serine/threonine phosphatase activity (active unit: PP1:PPP1R10) (EC 3.1.3.16)
Where:
  CPA:Spliceosomal A complex (uncleaved pre-mRNA, RNA Pol II Ser5 dephosphorylated) = complex of CPA complex, Spliceosomal A complex (RNA Pol II Ser5 dephosphorylated)
  Spliceosomal A complex (RNA Pol II Ser5 dephosphorylated) = complex of DNAJC8, capped, methylated pre-mRNP:CBC complex (RNA Pol II Ser5 dephosphorylated), RBM5, DDX5, TCERG1, PPP1R8, Htatsf1, SRRM2, DHX9, RBM25, SRRT, U2 snRNP, Ghost homologue of CCAR1, SUGP1, Prpf40a, CDC40, RBM39, U2AF, U1 snRNP
  capped, methylated pre-mRNP:CBC complex (RNA Pol II Ser5 dephosphorylated) = complex of Alternative Splicing Factors, capped, methylated pre-mRNA:CBC Complex (RNA Pol II dephosphorylated on Ser5)
  capped, methylated pre-mRNA:CBC Complex (RNA Pol II dephosphorylated on Ser5) = complex of Cap Binding Complex (CBC), Ghost homologue of pre-mRNA, capped and methylated, RNA Polymerase II holoenzyme complex (dephosphorylated on Ser5):TFIIF complex
PMID: 12185079, 24204300, 31677974, 40244850, 20516061
Followed by: step 16

16. RBBP6 activates CPSF complex
Inputs: CPA:Spliceosomal A complex (uncleaved pre-mRNA, RNA Pol II Ser5 dephosphorylated) + K63-Ub
Outputs: Ub-K63-CPA:Spliceosomal A complex (uncleaved pre-mRNA, RNA Pol II Ser2 dephosphorylated)
Compartment: nucleoplasm
Catalysed by: CPA:Spliceosomal A complex (uncleaved pre-mRNA, RNA Pol II Ser5 dephosphorylated), ubiquitin-protein transferase activity (active unit: RBBP6) (EC 6.3.2.19)
Where:
  K63-Ub = any of Ub-63-RPS27A(1-76) (Uba52), Ub-63-UBA52(1-76) (Ubb), Ub-63-UBB(1-76) (Rps27a), Ub-63-UBC(1-76)
  Ub-63-RPS27A(1-76) (Uba52): with ubiquitinylated lysine at 63
  Ub-63-UBA52(1-76) (Ubb): with ubiquitinylated lysine at 63
  Ub-63-UBB(1-76) (Rps27a): with ubiquitinylated lysine at 63
  Ub-63-UBC(1-76): with ubiquitinylated lysine at 63
  Ub-K63-CPA:Spliceosomal A complex (uncleaved pre-mRNA, RNA Pol II Ser2 dephosphorylated) = complex of Ub-K63-CPA complex, Spliceosomal A complex (RNA Pol II Ser5 dephosphorylated)
PMID: 38503731, 35177536, 17923699, 35177537

Genes (119): Cdc40, Cherp, Clp1, Cpsf1, Cpsf2, Cpsf3, Cpsf4, Cpsf6, Cpsf7, Cstf1, Cstf2, Cstf2t, Cstf3, Ddx42, Ddx46, Ddx5, Dhx15, Dhx9, Dnajc8, Fip1l1, Fus, Gtf2f1, Gtf2f2, Hnrnpa1, Hnrnpa2b1, Hnrnpa3, Hnrnpc, Hnrnpd, Hnrnpf, Hnrnph1, Hnrnph2, Hnrnpk, Hnrnpl, Hnrnpr, Hnrnpu, Htatsf1, Ncbp1, Ncbp2, Nudt21, Pabpn1, Papola, Papolg, Pcbp1, Pcbp2, Pcf11, Phf5a, Polr2a, Polr2b, Polr2c, Polr2d, Polr2e, Polr2f, Polr2g, Polr2h, Polr2i, Polr2j, Polr2k, Polr2l, Ppp1ca, Ppp1cb, Ppp1r8, Prpf40a, Prr3, Ptbp1, Puf60, Rbbp6, Rbm10, Rbm17, Rbm25, Rbm39, Rbm5, Rbmx, Rps27a, Sf3a1, Sf3a2, Sf3a3, Sf3b1, Sf3b2, Sf3b3, Sf3b4, Sf3b5, Smndc1, Snrnp70, Snrpa, Snrpa1, Snrpb, Snrpc, Snrpd1, Snrpd2, Snrpd3, Snrpe, Snrpf, Snrpg, Snrpn, Srrm2, Srrt, Srsf1, Srsf10, Srsf11, Srsf19, Srsf2, Srsf3, Srsf5, Srsf7, Srsf9, Sugp1, Sympk, Tcerg1, Tra2b, Tut1, U2af1, U2af1l4, U2af2, U2surp, Uba52, Ubb, Ubc, Wdr33, Ybx1